Glycolysis in Halotia branconii CENA392

Genome GCF_029953635.1 (Cyanobacteriota); 13 of 18 orthologous groups present.

- Glk, Glucokinase (COG0837; EC 2.7.1.2): QI031_RS19400 (WP_281481292.1, 341 aa)
  D-glucose + ATP = D-glucose 6-phosphate + ADP + H(+)
- Pgi, Glucose-6-phosphate isomerase (COG0166; EC 5.3.1.9): QI031_RS03485 (WP_281483833.1, 528 aa)
  alpha-D-glucose 6-phosphate = beta-D-fructose 6-phosphate
- PfkA, 6-phosphofructokinase, ATP- or PPi-dependent (COG0205; EC 2.7.1.11;EC 2.7.1.90): QI031_RS19070 (WP_281481228.1, 359 aa)
  beta-D-fructose 6-phosphate + ATP = beta-D-fructose 1,6-bisphosphate + ADP + H(+); beta-D-fructose 6-phosphate + diphosphate = beta-D-fructose 1,6-bisphosphate + phosphate + H(+)
- RbsK, 6-phosphofructokinase, ribokinase family (COG0524; EC 2.7.1.11): QI031_RS14440 (WP_281485804.1, 311 aa), QI031_RS23390 (WP_281482000.1, 288 aa), QI031_RS28895 (WP_281482980.1, 325 aa)
  beta-D-fructose 6-phosphate + ATP = beta-D-fructose 1,6-bisphosphate + ADP + H(+)
- Fba, Fructose bisphosphate aldolase, class II (COG0191; EC 4.1.2.13): QI031_RS24320 (WP_281482170.1, 359 aa)
  beta-D-fructose 1,6-bisphosphate = D-glyceraldehyde 3-phosphate + dihydroxyacetone phosphate
- FbaB, Fructose bisphosphate aldolase, class IA (COG1830; EC 4.1.2.13): QI031_RS18380 (WP_281481103.1, 360 aa)
  beta-D-fructose 1,6-bisphosphate = D-glyceraldehyde 3-phosphate + dihydroxyacetone phosphate
- TpiA, Triosephosphate isomerase (COG0149; EC 5.3.1.1): QI031_RS22565 (WP_281486101.1, 241 aa)
  D-glyceraldehyde 3-phosphate = dihydroxyacetone phosphate
- GapA, Glyceraldehyde-3-phosphate dehydrogenase (COG0057; EC 1.2.1.12): QI031_RS13195 (WP_281485586.1, 337 aa), QI031_RS15975 (WP_281480649.1, 339 aa), QI031_RS24325 (WP_281482171.1, 343 aa)
  D-glyceraldehyde 3-phosphate + phosphate + NAD(+) = (2R)-3-phospho-glyceroyl phosphate + NADH + H(+)
- Pgk, 3-phosphoglycerate kinase (COG0126; EC 2.7.2.3): QI031_RS08430 (WP_281484739.1, 400 aa)
  (2R)-3-phosphoglycerate + ATP = (2R)-3-phospho-glyceroyl phosphate + ADP
- GpmA, Phosphoglycerate mutase, BPG-dependent (COG0588; EC 5.4.2.11): QI031_RS16615 (WP_281480774.1, 231 aa)
  (2R)-2-phosphoglycerate = (2R)-3-phosphoglycerate
- GpmI, Phosphoglycerate mutase, BPG-independent (COG0696; EC 5.4.2.12): QI031_RS24740 (WP_281482248.1, 532 aa)
  (2R)-2-phosphoglycerate = (2R)-3-phosphoglycerate
- Eno, Enolase (COG0148; EC 4.2.1.11): QI031_RS09835 (WP_281484994.1, 429 aa)
  (2R)-2-phosphoglycerate = phosphoenolpyruvate + H2O
- PykF, Pyruvate kinase (COG0469; EC 2.7.1.40): QI031_RS24330 (WP_281482172.1, 476 aa), QI031_RS25590 (WP_281482395.1, 588 aa)
  pyruvate + ATP = phosphoenolpyruvate + ADP + H(+)
Not found in this genome: Hxk (COG5026), OxdD (COG2140), Pfk2 (COG4809), Fba1 (COG3588), ApgM (COG3635)
